Organism: Manihot esculenta
Source: CassavaCyc enzyme list, placed on PMN pathways by enzyme name (computationally predicted pathway/genome database)

Steps:
1. L-quinate + (E)-4-coumaroyl-CoA => trans-5-O-(4-coumaroyl)-D-quinate + coenzyme A (EC 2.3.1.133)
   no enzyme is linked to this step in the database
2. H+ + trans-5-O-(4-coumaroyl)-D-quinate + dioxygen + NADPH => chlorogenate + H2O + NADP+ (EC 1.14.13.36)
   enzyme: trans-5-O-(4-coumaroyl)-D-quinate,NADPH:oxygen oxidoreductase (3-hydroxylating), encoded by Manes.12G142700
3. shikimate + (E)-4-coumaroyl-CoA => 4-coumaroylshikimate + coenzyme A (EC 2.3.1.133)
   enzyme: shikimate O-hydroxycinnamoyltransferase, encoded by Manes.10G016900, Manes.11G067800, Manes.06G034800, Manes.06G034900, Manes.13G121200, Manes.13G121300, Manes.13G121400, Manes.18G040100, Manes.18G040200, Manes.04G101700, Manes.09G102800, Manes.07G126000
4. 4-coumaroylshikimate + NADPH + dioxygen + H+ => 5-O-caffeoylshikimate + NADP+ + H2O (EC 1.14.13.36)
   enzyme: p-coumaroyl ester 3'-hydroxylase, encoded by Manes.12G142700

Genes (13): Manes.12G142700, Manes.10G016900, Manes.11G067800, Manes.06G034800, Manes.06G034900, Manes.13G121200, Manes.13G121300, Manes.13G121400, Manes.18G040100, Manes.18G040200, Manes.04G101700, Manes.09G102800, Manes.07G126000

This is the pathway chlorogenic acid biosynthesis II

Identifier: PWY-6040
Pathway class: Cinnamate Biosynthesis
Evidence in the reference record: computational

Summary (from the reference record of this pathway):
Chlorogenic acid 5-O-caffeoyl-D-quinic acid of the most widespread hydroxycinnamic acid derivatives in the plant kingdom. Their physiological roles include defense, disease resistance and role in growth regulation [PMID 2821918]. The reaction is strictly dependent on molecular oxygen and on NADPH as reducing cofactor. only one enzyme species which is responsible for the hydroxylation of the 5-O-(4-coumaric) esters of both D-quinate and shikimate. The activity of this enzyme is greatly increased by in vivo irradiation of the cells with blue/uv light. Biosynthesis of the predominant caffeic acid conjugates in carrot Daucus carota cells occurs via the corresponding 4-coumaric acid esters. Thus, in this system, 5-O-(4-coumaroyl)-D-quinate can be seen as the final intermediate in the chlorogenic acid pathway.
